AGORA2 Enterococcus faecium ERR2221216: Starch and sucrose metabolism
Organism: Enterococcus faecium ERR2221216
9 reactions and 10 genes.

1. 1,4-beta-D-Glucan glucohydrolase (BGLA), EC 3.2.1.21
   cellobiose + H2O → 2 D-glucose  (cytosol)
   Genes: ERR2221216.contigs.RAST.CDS.1090 or ERR2221216.contigs.RAST.CDS.1372 or ERR2221216.contigs.RAST.CDS.1241 or ERR2221216.contigs.RAST.CDS.30 or ERR2221216.contigs.RAST.CDS.1370

2. beta-glucosidase (methyl-alpha-D-glucoside) (MADGBG), EC 3.2.1.21
   H2O + alpha-Methyl-D-glucoside ⇌ D-glucose + methanol  (cytosol)
   Genes: ERR2221216.contigs.RAST.CDS.1241 or ERR2221216.contigs.RAST.CDS.30 or ERR2221216.contigs.RAST.CDS.1370 or ERR2221216.contigs.RAST.CDS.1090 or ERR2221216.contigs.RAST.CDS.1372

3. beta-glucosidase (MBDGBG), EC 3.2.1.21
   H2O + beta-Methylglucoside ⇌ D-glucose + methanol  (cytosol)
   Genes: ERR2221216.contigs.RAST.CDS.1370 or ERR2221216.contigs.RAST.CDS.30 or ERR2221216.contigs.RAST.CDS.1241 or ERR2221216.contigs.RAST.CDS.1372 or ERR2221216.contigs.RAST.CDS.1090

4. Maltose phosphorylase (MLTP4), EC 2.4.1.8
   Maltose + phosphate ⇌ beta D-Glucose 1-phosphate + D-glucose  (cytosol)
   Genes: ERR2221216.contigs.RAST.CDS.2824 and ERR2221216.contigs.RAST.CDS.2824

5. alpha,alpha-Trehalose:orthophosphate beta-D-glucosyltransferase (TREGLUDR2), EC 2.4.1.64
   phosphate + Trehalose ⇌ beta D-Glucose 1-phosphate + D-glucose  (cytosol)
   Genes: ERR2221216.contigs.RAST.CDS.2824 and ERR2221216.contigs.RAST.CDS.2824

6. Alpha-Glucosidase (MALT), EC 3.2.1.20
   H2O + Maltose → 2 D-glucose  (cytosol)
   Genes: ERR2221216.contigs.RAST.CDS.2614

7. maltose-6-phosphate hydrolase (MALT6PH), EC 3.2.1.122
   H2O + Maltose 6-phosphate → D-Glucose 6-phosphate + D-glucose  (cytosol)
   Genes: ERR2221216.contigs.RAST.CDS.930

8. maltose O-acetyltransferase (MALTATr), EC 2.3.1.79
   Acetyl-CoA + Maltose ⇌ Acetyl-maltose + CoA  (cytosol)
   Genes: ERR2221216.contigs.RAST.CDS.2390

9. trehalose-6-phosphate hydrolase (TRE6PH), EC 3.2.1.93
   H2O + alpha,alpha-Trehalose 6-phosphate → D-Glucose 6-phosphate + D-glucose  (cytosol)
   Genes: ERR2221216.contigs.RAST.CDS.2786